Organism: Oryza sativa Kitaake
Source: MapMan bin assignment (PLAZA 5.0)

Genes assigned to this bin (10):
OsKitaake11g064800 OsKitaake02g088600 OsKitaake08g122100 OsKitaake02g089000 OsKitaake06g196700 OsKitaake11g064432 OsKitaake04g118600 OsKitaake01g223400 OsKitaake05g176600 OsKitaake05g176500

MapMan bin: Chromatin organisation > post-translational histone modification > histone deacetylation > HD1 histone deacetylase family > class-I histone deacetylase activities > histone deacetylase (HDA8)
Identifier: 12.3.2.1.1.3
Parent bin: Chromatin organisation > post-translational histone modification > histone deacetylation > HD1 histone deacetylase family > class-I histone deacetylase activities
